Pathway: Phosphonate and phosphinate metabolism - Bacteroides caecimuris
KEGG pathway bcae00440
Organism: Bacteroides caecimuris (Prokaryotes > Bacteria > Bacteroidota > Bacteroides)
Projected from a reference pathway through KEGG orthologs, so not all of it need apply to this organism.
Only part of this genome's gene assignments is listed here.
Class: Metabolism > Metabolism of other amino acids

Natural products containing carbon-phosphorous bonds, so-called C-P compounds, are derivatives of phosphonate and phosphinate with substitution of alkyl group for hydrogen of phosphorus-hydrogen bonds. C-P compounds have been found in many organisms, but only protists and bacteria, mostly Actinobacteria, have biosynthetic capacity. A common reaction in the biosynthetic pathway is C-P bond forming reaction from phosphoenolpyruvate (PEP) to phosphonopyruvate (PnPy) catalyzed by PEP phosphomutase. 2-Aminoethylphosphonate (AEP) is the most abundant C-P compound in the natural world. AEP derivatives include phosphonoprotein, phosphonoglycan, and phosphonolipid. Other known C-P compounds are bioactive substances used in medicine (antibiotics) and agriculture (herbicide) such as fosfomycin, FR-33289, rhizocticin, and bialaphos.

Reactions:
* alpha-D-Ribose 1,2-cyclic phosphate 5-phosphate => D-Ribose 1,5-bisphosphate. alpha-D-Ribose 1,2-cyclic phosphate 5-phosphate + H2O <=> D-Ribose 1,5-bisphosphate (R10205, EC 3.1.4.55). Catalysed by phosphoribosyl 1,2-cyclic phosphate phosphodiesterase: A4V03_11040.
